Organism: Sesamum indicum
Source: PlantRegMap
Method: promoter motif matches that lie in conserved elements or pass the FunTFBS conservation filter

Targets with a functional binding site (FunTFBS) (288):
LOC105155505, LOC105155620, LOC105155637, LOC105155682, LOC105156088, LOC105156200, LOC105156401, LOC105156567, LOC105156589, LOC105156780, LOC105156882, LOC105156902, LOC105156990, LOC105157040, LOC105157098, LOC105157133, LOC105157315, LOC105157331, LOC105157507, LOC105157515, LOC105157531, LOC105157536, LOC105157573, LOC105157643, LOC105157676,
LOC105157725, LOC105157774, LOC105157798, LOC105157821, LOC105158021, LOC105158092, LOC105158141, LOC105158214, LOC105158221, LOC105158306, LOC105158357, LOC105158571, LOC105158595, LOC105158741, LOC105158768, LOC105158888, LOC105158914, LOC105158928, LOC105158979, LOC105159077, LOC105159149, LOC105159173, LOC105159354, LOC105159365, LOC105159716,
LOC105159830, LOC105159946, LOC105160011, LOC105160035, LOC105160056, LOC105160213, LOC105160229, LOC105160263, LOC105160414, LOC105160506, LOC105160509, LOC105160521, LOC105160562, LOC105160776, LOC105160970, LOC105161018, LOC105161116, LOC105161135, LOC105161175, LOC105161237, LOC105161303, LOC105161367, LOC105161406, LOC105161528, LOC105161548,
LOC105161601, LOC105161605, LOC105161647, LOC105161725, LOC105161778, LOC105162015, LOC105162026, LOC105162238, LOC105162467, LOC105162489, LOC105162588, LOC105162827, LOC105163082, LOC105163176, LOC105163326, LOC105163375, LOC105163530, LOC105163891, LOC105163903, LOC105163998, LOC105164005, LOC105164112, LOC105164267, LOC105164316, LOC105164424,
LOC105164458, LOC105164497, LOC105164614, LOC105164631, LOC105164704, LOC105164739, LOC105164861, LOC105164929, LOC105164937, LOC105164959, LOC105164960, LOC105165116, LOC105165167, LOC105165300, LOC105165468, LOC105165549, LOC105165619, LOC105165664, LOC105165975, LOC105165979, LOC105165984, LOC105166011, LOC105166121, LOC105166131, LOC105166171,
LOC105166176, LOC105166272, LOC105166368, LOC105166389, LOC105166513, LOC105166615, LOC105166659, LOC105166706, LOC105166911, LOC105167067, LOC105167304, LOC105167313, LOC105167362, LOC105167588, LOC105167756, LOC105167767, LOC105167943, LOC105168128, LOC105168158, LOC105168196, LOC105168197, LOC105168259, LOC105168323, LOC105168365, LOC105168396,
LOC105168432, LOC105168460, LOC105168480, LOC105168507, LOC105168542, LOC105168707, LOC105169002, LOC105169017, LOC105169313, LOC105169314, LOC105169798, LOC105169805, LOC105169832, LOC105170063, LOC105170068, LOC105170076, LOC105170228, LOC105170361, LOC105170471, LOC105170493, LOC105170566, LOC105170581, LOC105170596, LOC105170663, LOC105170740,
LOC105170755, LOC105170809, LOC105170837, LOC105170938, LOC105170999, LOC105171001, LOC105171334, LOC105171403, LOC105171407, LOC105171438, LOC105171494, LOC105171509, LOC105171688, LOC105171768, LOC105171785, LOC105171861, LOC105171917, LOC105171919, LOC105171964, LOC105172013, LOC105172147, LOC105172212, LOC105172269, LOC105172271, LOC105172375,
LOC105172413, LOC105172557, LOC105172967, LOC105173196, LOC105173246, LOC105173272, LOC105173311, LOC105173552, LOC105173628, LOC105173707, LOC105173755, LOC105173865, LOC105173887, LOC105173974, LOC105173990, LOC105174042, LOC105174177, LOC105174321, LOC105174324, LOC105174372, LOC105174391, LOC105174489, LOC105174651, LOC105174674, LOC105174775,
LOC105174793, LOC105174970, LOC105175564, LOC105175800, LOC105176180, LOC105176594, LOC105176655, LOC105176702, LOC105176747, LOC105176837, LOC105176846, LOC105177046, LOC105177088, LOC105177283, LOC105177306, LOC105177329, LOC105177332, LOC105177521, LOC105177568, LOC105177599, LOC105177667, LOC105177763, LOC105177802, LOC105177816, LOC105177946,
LOC105178044, LOC105178076, LOC105178261, LOC105178471, LOC105178520, LOC105178554, LOC105178566, LOC105178718, LOC105178741, LOC105178759, LOC105178831, LOC105178865, LOC105178867, LOC105178918, LOC105179031, LOC105179176, LOC105179336, LOC105179512, LOC105179528, LOC105179682, LOC105179717, LOC105179725, LOC105179727, LOC105179976, LOC105179985,
LOC105179991, LOC105180031, LOC105180110, LOC105180204, psbH, psbT, rpl33, rps18, TRNAE-UUC, TRNAG-UCC, TRNAR-UCU, TRNAT-CGU, TRNAV-AAC

Targets with a motif in a conserved element (914):
LOC105159254, LOC105163379, LOC105156596, LOC105156502, LOC105160512, LOC105161915, LOC105167048, LOC105160377, LOC105168230, LOC105180040, LOC105170919, LOC105164177, LOC105172906, LOC105179721, LOC105163207, LOC105165291, LOC105160002, LOC105158661, LOC105171520, LOC105160166, LOC105158077, LOC105173977, TRNAI-AAU, LOC105171207, LOC105156162,
LOC105176383, LOC105157777, LOC105168178, LOC105162089, LOC105178641, LOC105160054, LOC105155673, LOC105162840, LOC105165795, LOC105160918, LOC105164338, LOC105172287, LOC105172881, LOC105160878, LOC105161323, tRNA-Lys, LOC105159922, LOC105176542, LOC105173796, LOC105177119, LOC105167241, LOC105157182, LOC105158011, LOC105161549, LOC105161867,
LOC105162378, LOC105168126, LOC105165510, LOC105161289, LOC105157683, LOC105163287, LOC105162520, LOC105171570, LOC105178875, LOC105178559, LOC105157039, LOC105162845, LOC105159222, LOC105178917, LOC105173918, LOC105173725, LOC105170363, LOC105155775, LOC105179886, LOC105159139, LOC105156531, LOC105174525, LOC105155848, LOC105168510, LOC105160517,
LOC105170158, LOC105159890, LOC105179999, LOC105162875, LOC105178453, LOC105170160, LOC105166924, LOC105166091, LOC105156831, LOC105174603, LOC105173429, LOC105158033, LOC105162954, LOC105162122, LOC105162523, tRNA-Ile, LOC105173440, LOC105172598, LOC105177281, LOC105175290, LOC105155834, LOC105156510, LOC105162612, LOC105172410, psbZ,
LOC105155384, LOC105160893, LOC105157750, LOC105168131, LOC105156991, LOC105162017, LOC105161101, LOC105166825, LOC105169507, LOC105178388, LOC105168867, LOC105165815, LOC105160622, LOC105166322, LOC105175038, LOC105166526, LOC105159258, LOC105158892, LOC105159831, LOC105157695, LOC105165449, LOC105157564, LOC105179940, LOC105158659, LOC105159739,
LOC105168004, LOC105173036, LOC105179111, LOC105165733, LOC105161150, LOC105177621, LOC105162543, LOC105165931, LOC105169086, LOC105167855, LOC105174653, LOC105179651, LOC105155693, LOC105158116, LOC105172115, LOC105161427, LOC105176798, LOC105176231, LOC105178187, LOC105156376, LOC105177019, LOC105167033, LOC105167275, LOC105161120, LOC105156845,
LOC105161541, LOC105176760, LOC105157680, LOC105171357, LOC105157161, LOC105168462, LOC105174645, LOC105166381, LOC105179555, LOC105160795, LOC105155627, LOC105177090, LOC105162924, LOC105159962, LOC105175345, LOC105167605, LOC105157291, LOC105159948, LOC105175839, LOC105169219, LOC105161106, LOC105172088, LOC105164693, LOC105160935, LOC105163273,
LOC105176001, LOC105177766, LOC105156967, LOC105166648, LOC105174517, LOC105160050, LOC105170805, psaA, LOC105174202, LOC105158024, LOC105168592, LOC105170079, LOC105179746, LOC105174079, LOC105172214, LOC105162535, LOC105167293, LOC105161695, LOC105171811, LOC105161826, LOC105174305, LOC105158374, LOC105161642, LOC105174127, LOC105179479,
LOC105171604, LOC105156378, LOC105170660, LOC105155361, LOC105155973, LOC105157257, LOC105167472, LOC105170344, LOC105160160, LOC105169552, LOC105178682, LOC105157597, LOC105160860, LOC105162811, LOC105161239, LOC105179221, TRNAS-UGA, LOC105179358, LOC105178418, LOC105176006, LOC105163412, TRNAF-GAA, LOC105176876, LOC105158134, LOC105161140,
LOC105174898, LOC105178969, LOC105163096, LOC105158041, LOC105158510, LOC105162510, LOC105177853, LOC105162333, LOC105163477, LOC105169073, LOC105157021, LOC105155881, LOC105161095, LOC105179239, LOC105176992, LOC105178215, LOC105167309, LOC105157131, LOC105167209, LOC105168471, LOC105178864, LOC105179114, LOC105159346, LOC105171681, LOC105160387,
LOC105171353, LOC105167043, LOC105174879, LOC105169057, LOC105174574, LOC105164746, LOC105158709, LOC105155735, LOC105167034, LOC105159528, LOC105171870, LOC105166566, LOC105171959, LOC105172240, LOC105168740, LOC105175218, LOC105171834, LOC105167347, LOC105173554, LOC105163314, TRNAP-UGG, LOC105156648, LOC105162243, LOC105167483, ndhK,
LOC105161475, LOC105169667, LOC105170949, LOC105165952, LOC105177229, LOC105160319, LOC105160973, LOC105161807, LOC105172930, LOC105161039, LOC105172394, LOC105157543, LOC105160501, LOC105160103, LOC105168834, LOC105173664, LOC105159087, LOC105161839, LOC105160368, LOC105160003, LOC105166179, LOC105176778, LOC105172174, LOC105169296, LOC105166976,
LOC105175423, LOC105177626, LOC105159703, LOC105162285, LOC105158968, LOC105166463, LOC105161483, tRNA-Asn, LOC105162707, LOC105166606, LOC105163419, LOC105172272, LOC105160158, LOC105170851, LOC105161680, LOC105171980, LOC105159823, LOC105170580, LOC105170311, LOC105159912, LOC105172167, LOC105159669, LOC105177723, LOC105164361, LOC105155750,
LOC105161518, LOC105167199, LOC105169497, LOC105155678, LOC105162699, LOC105156968, LOC105178652, LOC105163471, LOC105156547, LOC105157140, LOC105157334, LOC105171845, LOC105165273, LOC105163039, LOC105167137, LOC105167217, LOC105169221, LOC105156313, LOC105171873, LOC105171274, LOC105161197, LOC105173892, LOC105173445, LOC105165439, LOC105162057,
LOC105165559, LOC105168330, LOC105178455, LOC105173914, LOC105171336, LOC105178827, LOC105176480, LOC105159910, LOC105159924, LOC105170427, LOC105159210, LOC105158416, LOC105171549, LOC105177082, LOC105168148, LOC105169666, LOC105173616, LOC105179925, LOC105161016, LOC105160551, LOC105157198, LOC105167563, LOC105158396, LOC105160326, LOC105168430,
LOC105166819, LOC105170556, LOC105173531, LOC105166937, LOC105172594, LOC105155658, LOC105157043, LOC105157542, LOC105165262, LOC105172266, LOC105159085, LOC105156720, LOC105168720, TRNAS-GCU, LOC105157893, LOC105160909, LOC105176725, LOC105164007, LOC105173889, LOC105157748, LOC105175896, LOC105172498, LOC105161187, ndhF, TRNAA-AGC,
LOC105157705, LOC105160769, LOC105162927, LOC105173392, LOC105173486, tRNA-Ala, LOC105159770, LOC105158882, LOC105155905, LOC105178026, LOC105179847, LOC105164181, LOC105160358, LOC105175439, LOC105176881, LOC105163284, LOC105170384, LOC105166735, LOC105159230, LOC105179752, LOC105179188, LOC105162828, LOC105166715, LOC105173286, LOC105175294,
LOC105172379, LOC105172965, LOC105170258, LOC105156655, LOC105167660, LOC105165420, LOC105159143, LOC105169490, LOC105178216, LOC105158189, LOC105166691, LOC105166956, LOC105161484, TRNAK-CUU, LOC105162220, LOC105155771, LOC105162076, LOC105178537, LOC105167046, LOC105157953, LOC105161312, LOC105162419, LOC105160856, LOC105162112, LOC105157678,
LOC105173992, LOC105177195, LOC105166147, LOC105163737, rps12, LOC105160514, LOC105176368, LOC105176627, LOC105167305, LOC105171698, LOC105160486, LOC105175638, tRNA-Ser, LOC105171344, LOC105159900, LOC105163521, LOC105166376, LOC105159152, LOC105170081, LOC105164818, LOC105168718, LOC105158163, LOC105172412, LOC105155392, LOC105168690,
LOC105167160, LOC105167752, LOC105164597, LOC105160575, LOC105163362, LOC105168278, LOC105158390, LOC105156002, LOC105174511, LOC105161668, LOC105179004, LOC105171370, LOC105173728, LOC105171767, LOC105174550, LOC105157731, LOC105176788, LOC105158337, LOC105155699, LOC105158414, LOC105176856, LOC105156530, LOC105172687, LOC105155536, psbM,
LOC105155476, LOC105171606, LOC105174249, LOC105162592, LOC105174223, atpF, LOC105170065, LOC105159919, LOC105162890, LOC105157932, LOC105161113, LOC105173801, LOC105158596, LOC105169168, LOC105179449, LOC105161000, infA, LOC105163168, LOC105159585, LOC105168141, LOC105169895, LOC105166798, LOC105156903, LOC105174954, LOC105173951,
LOC105166689, LOC105167974, LOC105166655, LOC105163549, LOC105179511, LOC105161775, LOC105166551, LOC105164613, LOC105159880, LOC105161542, LOC105161991, LOC105176932, LOC105179762, LOC105164390, LOC105162715, LOC105176437, LOC105160975, LOC105168996, LOC105179965, LOC105161752, LOC105162291, cemA, LOC105160869, LOC105163515, LOC105160046,
LOC105177845, LOC105169061, LOC105171383, LOC105178746, LOC105162279, LOC105172468, LOC105160939, TRNAP-AGG, LOC105161408, LOC105171410, LOC105178750, LOC105172393, LOC105161457, LOC105178847, LOC105178272, LOC105168331, LOC105162809, LOC105158779, LOC105170277, LOC105175256, LOC105158039, LOC105160872, LOC105155714, LOC105170662, LOC105174518,
LOC105173685, LOC105165254, LOC105171292, LOC105172728, LOC105179977, LOC105167850, LOC105159723, LOC105168252, LOC105165497, LOC105156781, LOC105168284, LOC105167468, LOC105157717, LOC105157716, LOC105176205, LOC105176335, LOC105160716, LOC105176748, LOC105164868, psaI, LOC105156836, LOC105179806, LOC105167156, LOC105165438, LOC105175845,
LOC105162566, LOC105163711, LOC105179323, LOC105155418, LOC105170053, LOC105161331, LOC105172916, LOC105159232, LOC105168232, LOC105167299, LOC105173269, LOC105156823, LOC105177419, LOC105165255, LOC105176474, LOC105157097, LOC105168093, LOC105176750, LOC105164286, LOC105167663, LOC105158218, LOC105168979, LOC105163775, LOC105161497, LOC105166583,
LOC105168237, LOC105161538, LOC105176847, LOC105163389, LOC105169585, LOC105156158, LOC105166952, LOC105179831, LOC105156573, LOC105165334, LOC105162371, tRNA-Gly, LOC105163464, LOC105169196, LOC105156100, LOC105172724, LOC105179523, LOC105156546, LOC105158481, LOC105157015, LOC105159374, LOC105174720, LOC105163516, LOC105157929, LOC105159113,
LOC105156468, LOC105178282, LOC105176258, LOC105171305, LOC105157931, LOC105156721, LOC105166614, rpl36, LOC105178707, LOC105155598, LOC105162027, LOC105175942, LOC105161077, LOC105176883, LOC105177542, LOC105166542, LOC105177406, LOC105157123, LOC105156175, LOC105176789, LOC105173606, ndhB, LOC105173297, psbK, LOC105178422,
LOC105170659, LOC105160693, LOC105161096, LOC105161357, tRNA-Gln, LOC105165423, rpl14, LOC105174502, LOC105159479, LOC105172961, LOC105157928, LOC105173919, LOC105171491, LOC105166746, LOC105161379, LOC105169896, LOC105163450, LOC105179091, LOC105166591, LOC105174635, LOC105161496, LOC105171556, LOC105164334, LOC105157459, LOC105164705,
psbI, LOC105168764, LOC105174286, LOC105166861, LOC105156869, LOC105177911, LOC105179346, LOC105155779, LOC105169471, LOC105160463, LOC105171387, LOC105159955, LOC105167238, LOC105172631, LOC105171143, LOC105171715, LOC105158032, LOC105174328, LOC105157776, LOC105166669, LOC105163986, LOC105175937, ndhI, LOC105168094, LOC105168946,
LOC105174334, LOC105158723, LOC105176749, LOC105170842, LOC105173636, LOC105178399, LOC105167386, LOC105163038, LOC105171518, LOC105165467, LOC105157553, LOC105159145, LOC105159701, LOC105164246, LOC105177249, LOC105155985, LOC105167139, LOC105177385, LOC105164653, LOC105175042, LOC105171501, LOC105160618, LOC105160500, LOC105159483, LOC105175641,
LOC105158202, LOC105158921, LOC105158820, LOC105163271, LOC105170804, LOC105175642, LOC105160244, LOC105176115, LOC105158265, LOC105175411, LOC105163264, LOC105162560, LOC105164481, LOC105157950, LOC105160446, LOC105176942, LOC105165005, LOC105157480, LOC105174914, LOC105161014, LOC105174112, LOC105161277, LOC105166156, LOC105164670, LOC105168363,
LOC105179630, LOC105163930, LOC105167575, LOC105171372, LOC105172046, LOC105171836, LOC105166329, LOC105163606, LOC105177205, LOC105172405, LOC105177246, LOC105158356, LOC105170956, LOC105178488, LOC105176946, LOC105168802, ycf1, LOC105160783, LOC105166012, LOC105178452, LOC105179057, LOC105161204, rpl32, LOC105161295, LOC105171587,
LOC105170875, LOC105174521, LOC105160750, LOC105155584, LOC105173391, LOC105157570, LOC105163550, LOC105170145, LOC105169404, LOC105159980, TRNAG-GCC, LOC105169116, LOC105156316, LOC105175981, LOC105176393, LOC105171878, LOC105173188, TRNAW-CCA, LOC105165359, LOC105158264, LOC105160646, LOC105173343, LOC105174446, LOC105162810, LOC105161967,
LOC105167126, LOC105174692, LOC105171392, LOC105170415, LOC105160167, LOC105171848, LOC105162514, LOC105160815, LOC105160052, LOC105176198, LOC105161718, LOC105177230, LOC105157009, LOC105166885, LOC105157209, LOC105159650, LOC105163867, LOC105175374, LOC105172860, LOC105178900, LOC105162719, LOC105169067, LOC105156368, LOC105175187, LOC105157946,
LOC105160423, LOC105176503, LOC105162794, LOC105164339, LOC105168220, LOC105155507, LOC105171130, LOC105158776, LOC105174234, LOC105159928, LOC105174937, LOC105178160, LOC105172602, LOC105173211, LOC105176615, LOC105171860, LOC105161336, LOC105160367, LOC105164046, LOC105178978, LOC105175703, LOC105162750, LOC105161664, LOC105179507, LOC105173766,
LOC105161888, LOC105166232, LOC105155662, LOC105166638, LOC105172297, LOC105166757, LOC105168236, LOC105162359, LOC105171420, LOC105158859, LOC105168338, LOC105171020, LOC105171317, LOC105158258, LOC105164865, LOC105175509, LOC105167949, LOC105160798, LOC105159458, LOC105166092, LOC105156251, LOC105168288, LOC105173537, LOC105161131, LOC105169843,
LOC105177724, LOC105176409, LOC105178263, LOC105171210, LOC105160902, LOC105164742, LOC105177312, LOC105174165, LOC105162868, LOC105174894, LOC105156077, LOC105165913, LOC105161342, LOC105164772

Regulon: LOC105166874 targets
Product: AP2-like ethylene-responsive transcription factor BBM2
